A KEGG organism pathway
Organism: Anoxybacillus dikiliensis (Prokaryotes > Bacteria > Bacilli > Anoxybacillus)
Derived from the reference map by orthology, which does not show that the pathway is active here.
Only part of this genome's gene assignments is listed here.

Reactions:
  Enzyme N6-(dihydrolipoyl)lysine => Enzyme N6-(lipoyl)lysine. Enzyme N6-(dihydrolipoyl)lysine + NAD+ <=> Enzyme N6-(lipoyl)lysine + NADH + H+ (R07618, EC 1.8.1.4). Catalysed by dihydrolipoyl dehydrogenase: lpdA (ACPF7I_04755), lpdA (ACPF7I_09430).
  (R)-Methylmalonyl-CoA <=> Succinyl-CoA (R00833, EC 5.4.99.2). Catalysed by methylmalonyl-CoA mutase: scpA (ACPF7I_09405).

This pathway is Valine, leucine and isoleucine degradation - Anoxybacillus dikiliensis.
KEGG pathway anox00280
Class: Metabolism > Amino acid metabolism
